A KEGG organism pathway
Organism: Nocardia asteroides (Prokaryotes > Bacteria > Actinomycetota > Nocardia)
Projected from a reference pathway through KEGG orthologs, so not all of it need apply to this organism.

Reactions
* 2-Hydroxy-2,4-pentadienoate => 4-Hydroxy-2-oxopentanoate. 2-Hydroxy-2,4-pentadienoate + H2O <=> 4-Hydroxy-2-oxopentanoate (R02601, EC 4.2.1.80). Catalysed by 2-keto-4-pentenoate hydratase: mhpD_1 (NCTC11293_01235), mhpD_2 (NCTC11293_04253), mhpD_3 (NCTC11293_04413).
* 4-Hydroxy-2-oxopentanoate => Pyruvate + Acetaldehyde. Acetaldehyde + Pyruvate <=> 4-Hydroxy-2-oxopentanoate (R00750, EC 4.1.3.39). Catalysed by 4-hydroxy 2-oxovalerate aldolase: mhpE_1 (NCTC11293_01237), mhpE_2 (NCTC11293_04251), mhpE_3 (NCTC11293_04415).
* Acetaldehyde => Acetyl-CoA. Acetaldehyde + CoA + NAD+ <=> Acetyl-CoA + NADH + H+ (R00228, EC 1.2.1.10). Catalysed by acetaldehyde dehydrogenase: bphJ_1 (NCTC11293_01236), mhpF (NCTC11293_04252), bphJ_2 (NCTC11293_04414).
* 2-Hydroxymuconate <=> gamma-Oxalocrotonate (R03966, EC 5.3.2.6). Catalysed by 4-oxalocrotonate tautomerase: NCTC11293_05158.

Name of this pathway: Dioxin degradation - Nocardia asteroides
KEGG pathway nad00621
Class: Metabolism > Xenobiotics biodegradation and metabolism
